Pyruvate fermentation to lactate in Rhinopomastus cyanomelas

Class: Fermentation. Proteins placed by automatic annotation (unreviewed entries).

Sub-pathway: (S)-lactate from pyruvate
Step 1 of 1: L-lactate dehydrogenase (EC 1.1.1.27). Genes: Ldhb (RHICYA_R04754, A0A7L1N9P1), Ldha (RHICYA_R06316, A0A7L1NSQ0)
  (S)-lactate + NAD(+) = pyruvate + NADH + H(+) [RHEA:23444]
